Organism: Pradoshia eiseniae. Proteins placed by automatic annotation (unreviewed entries).

Sub-pathway: D-ribose 5-phosphate from beta-D-ribopyranose
Step 1 of 2: D-ribose pyranase (EC 5.4.99.62). Genes: rbsD (CYL18_14825, A0A2S7MX31)
  beta-D-ribopyranose = beta-D-ribofuranose [RHEA:25432]
Step 2 of 2: ribokinase (EC 2.7.1.15). Genes: rbsK (CYL18_14820, A0A2S7MX16), rbsK (CYL18_09260, A0A2S7N051)
  D-ribose + ATP = D-ribose 5-phosphate + ADP + H(+) [RHEA:13697]

Pathway: D-ribose degradation (carbohydrate metabolism) in Pradoshia eiseniae.
